Organism: Liquorilactobacillus ghanensis DSM 18630. Proteins placed by automatic annotation (unreviewed entries).

Sub-pathway: S-methyl-5-thio-alpha-D-ribose 1-phosphate from S-methyl-5'-thioadenosine (hydrolase route)
Step 1 of 2: adenosylhomocysteine nucleosidase (EC 3.2.2.9). Genes: FC89_GL000118 (A0A0R1VPC2)
  5'-deoxyadenosine + H2O = 5-deoxy-D-ribose + adenine [RHEA:29859]

Pathway: L-methionine biosynthesis via salvage pathway (amino-acid biosynthesis) in Liquorilactobacillus ghanensis DSM 18630.
